# Phytohormone action > cytokinin > perception and signal transduction > receptor protein (AHK)

Organism: Oryza sativa Kitaake
Source: MapMan bin assignment (PLAZA 5.0)

Genes assigned to this bin (5):
- OsKitaake10g070800
- OsKitaake12g119800
- OsKitaake01g452700
- OsKitaake02g326900
- OsKitaake03g316000

Identifier: 11.4.2.1
Parent bin: Phytohormone action > cytokinin > perception and signal transduction
